Pathway: Ubiquitin mediated proteolysis - Colletotrichum fioriniae
KEGG pathway cfj04120
Organism: Colletotrichum fioriniae (Eukaryotes > Fungi > Ascomycetes > Sordariomycetes)
The steps and any description are KEGG's general ones. This genome's genes are matched to them by orthology.
Class: Genetic Information Processing > Folding, sorting and degradation

Protein ubiquitination plays an important role in eukaryotic cellular processes. It mainly functions as a signal for 26S proteasome dependent protein degradation. The addition of ubiquitin to proteins being degraded is performed by a reaction cascade consisting of three enzymes, named E1 (ubiquitin activating enzyme), E2 (ubiquitin conjugating enzyme), and E3 (ubiquitin ligase). Each E3 has specificity to its substrate, or proteins to be targeted by ubiquitination. Many E3s are discovered in eukaryotes and they are classified into four types: HECT type, U-box type, single RING-finger type, and multi-subunit RING-finger type. Multi-subunit RING-finger E3s are exemplified by cullin-Rbx E3s and APC/C. They consist of a RING-finger-containing subunit (RBX1 or RBX2) that functions to bind E2s, a scaffold-like cullin molecule, adaptor proteins, and a target recognizing subunit that binds substrates.

Genes:
CFIO01_05620: ubiquitin-40S ribosomal protein S27a [K02977]
CFIO01_00473: ubiquitin-activating enzyme E1 [K03178; EC 6.2.1.45]
CFIO01_08554: ThiF family protein [K10684; EC 6.2.1.45]
CFIO01_10467: ThiF family protein [K10685; EC 6.2.1.45]
CFIO01_04953: ThiF family protein [K10686; EC 6.2.1.64]
CFIO01_05374: ubiquitin-conjugating enzyme [K10573; EC 2.3.2.23]
CFIO01_11004: ubiquitin-conjugating enzyme [K06688; EC 2.3.2.23]
CFIO01_08794: ubiquitin-conjugating enzyme [K06689; EC 2.3.2.23]
CFIO01_03649: ubiquitin-conjugating enzyme [K10575; EC 2.3.2.23]
CFIO01_01097: ubiquitin-conjugating enzyme E2-18 kDa [K04555; EC 2.3.2.23]
CFIO01_05135: ubiquitin-conjugating enzyme [K10576; EC 2.3.2.23]
CFIO01_01954: SUMO-conjugating enzyme ubc9 [K10577]
CFIO01_06913: ubiquitin-conjugating enzyme [K10578; EC 2.3.2.23]
CFIO01_05898: ubiquitin-conjugating enzyme [K04554; EC 2.3.2.23]
CFIO01_04018: ubiquitin-conjugating enzyme [K04649; EC 2.3.2.23]
CFIO01_12077: ubiquitin-conjugating enzyme [K10579; EC 2.3.2.34]
CFIO01_07526: ubiquitin-conjugating enzyme E2 35 [K10580; EC 2.3.2.23]
CFIO01_06973: ubiquitin-conjugating enzyme [K02207; EC 2.3.2.23]
CFIO01_13389: ubiquitin-conjugating enzyme [K10688; EC 2.3.2.23, 2.3.2.25]
CFIO01_03010: ubiquitin-conjugating enzyme [K10585; EC 2.3.2.23]
CFIO01_08116: HECT-domain-containing protein [K10589; EC 2.3.2.26]
CFIO01_08230: HECT-domain-containing protein [K10590; EC 2.3.2.26]
CFIO01_12098: HECT-domain-containing protein [K10591; EC 2.3.2.26]
CFIO01_07280: HECT-domain-containing protein [K10592; EC 2.3.2.26]
CFIO01_04809: ubiquitin elongating factor core [K10597; EC 2.3.2.27]
CFIO01_03786: U-box domain-containing protein [K09561; EC 2.3.2.27]
CFIO01_12199: peptidyl-prolyl cis-trans isomerase-like 2 [K10598; EC 5.2.1.8]
CFIO01_11021: hypothetical protein [K10599; EC 2.3.2.27]
CFIO01_13107: MIZ/SP-RING zinc finger [K04706; EC 2.3.2.-]
CFIO01_09453: hypothetical protein [K10601; EC 2.3.2.27]
CFIO01_11879: E3 ubiquitin-protein ligase RBX1 [K03868; EC 2.3.2.32]
CFIO01_08471: Cullin family protein [K03347]
CFIO01_13565: Skp1 family protein [K03094]
CFIO01_05299: WD repeat domain-containing protein [K03362]
CFIO01_02549: WD domain-containing protein [K03362]
CFIO01_08530: WD domain-containing protein [K03361]
CFIO01_10513: WD domain-containing protein [K03361]
CFIO01_05260: WD domain-containing protein [K10259]
CFIO01_02633: F-box domain-containing protein [K03360]
CFIO01_12717: Skp1 family protein [K03872]
CFIO01_13394: Cullin family protein [K03869]
CFIO01_09799: Cullin family protein [K10609]
CFIO01_07795: CPSF A subunit region [K10610]
CFIO01_02325: WD repeat domain-containing protein [K10570]
CFIO01_12283: hypothetical protein [K03358]
CFIO01_12883: Cullin family protein [K03349]
CFIO01_07632: WD domain-containing protein [K03363]
CFIO01_09431: WD repeat domain-containing protein [K03364]
CFIO01_08661: hypothetical protein [K03348]
CFIO01_03148: tetratricopeptide [K03350]
CFIO01_03342: anaphase-promoting complex component Cut20/Apc4 [K03351]
CFIO01_07014: tetratricopeptide [K03353]
CFIO01_10114: tetratricopeptide [K03355]
